UDP-alpha-D-glucuronate biosynthesis in Paractinoplanes abujensis

Class: Nucleotide-sugar biosynthesis. Proteins placed by automatic annotation (unreviewed entries).

Sub-pathway: UDP-alpha-D-glucuronate from UDP-alpha-D-glucose
Step 1 of 1: UDP-glucose 6-dehydrogenase (EC 1.1.1.22). Genes: BKA14_001039 (A0A7W7CQ87)
  UDP-alpha-D-glucose + 2 NAD(+) + H2O = UDP-alpha-D-glucuronate + 2 NADH + 3 H(+) [RHEA:23596]
